Organism: Anaerobiospirillum thomasii. Proteins placed by automatic annotation (unreviewed entries).

Sub-pathway: glycerone phosphate from L-rhamnose
Step 1 of 3: L-rhamnose isomerase (EC 5.3.1.14). Genes: rhaA (NCTC13093_00371, A0A2X0VHR8)
  L-rhamnopyranose = L-rhamnulose [RHEA:23160]
Step 3 of 3: rhamnulose-1-phosphate aldolase (EC 4.1.2.19). Genes: rhaD (NCTC13093_00362, A0A2X0V391)
  L-rhamnulose 1-phosphate = (S)-lactaldehyde + dihydroxyacetone phosphate [RHEA:19689]

Pathway: L-rhamnose degradation (carbohydrate degradation) in Anaerobiospirillum thomasii.
